Chlorella Ohadii GEM (fayazsoleymani/c_ohadii_GEM): L-tryptophan biosynthesis
Organism: Chlorella ohadii
7 reactions and 5 genes.
The model file names no subsystems; reactions are grouped by the subsystem or pathway that their identifiers have in BiGG, VMH, KEGG or MetaCyc, so a group may be only a fragment of its pathway.

reaction | equation | compartment | EC | gene rule | PMID
PRAISOM-RXN: phosphoribosylanthranilate isomerase | N-(5-phosphoribosyl)-anthranilate [chloroplast] + 2.37054e-05 prot_KAI7842955.1 [0] -> 1-(2-carboxyphenylamino)-1-deoxy-D-ribulose 5-phosphate [chloroplast] | several | 5.3.1.24 | KAI7837861.1 | -
IGPSYN-RXN: indole-3-glycerol phosphate synthase | 1-(2-carboxyphenylamino)-1-deoxy-D-ribulose 5-phosphate [chloroplast] + H+ [chloroplast] + 9.32256e-05 prot_KAI7844367.1 [0] -> (1S,2R)-1-C-(indol-3-yl)glycerol 3-phosphate [chloroplast] + H2O [chloroplast] + CO2 [chloroplast] | several | 4.1.1.48 | KAI7837861.1 | -
arm_RXN0-2382: tryptophan synthase;tryptophan synthase beta subunit dimer | L-serine [mitochondrion] + indole [mitochondrion] -> pmet_RXN0-2382 [0] | several | 4.2.1.122 | KAI7836043.1 or KAI7841206.1 | -
dRXN_ANTHRANSYN-RXN_CYTOPLASM_r: anthranilate synthase | anthranilate + H+ + pyruvate + L-glutamate -> chorismate + L-glutamine | cytoplasm | - | KAI7841008.1 | -
arm_ANTHRANSYN-RXN: anthranilate synthase | chorismate [cytoplasm] + L-glutamine [cytoplasm] -> pmet_ANTHRANSYN-RXN [0] | several | 4.1.3.27 | KAI7841008.1 and KAI7843038.1 | - Closed in the default model.
PRTRANS-RXN_r: anthranilate phosphoribosyl transferase;anthranilate phosphoribosyltransferase | anthranilate + 5-phospho-alpha-D-ribose 1-diphosphate -> N-(5-phosphoribosyl)-anthranilate + diphosphate | cytoplasm | 2.4.2.18 | KAI7841008.1 | -
dRXN_ANTHRANSYN-RXN_CHLOROPLAST_r: anthranilate synthase_chloroplast | H+ + anthranilate + pyruvate + L-glutamate -> chorismate + L-glutamine | chloroplast | - | KAI7843038.1 | -

Genes: KAI7837861.1, KAI7836043.1, KAI7841206.1, KAI7841008.1, KAI7843038.1